Organism: Kingella oralis ATCC 51147. Proteins placed by automatic annotation (unreviewed entries).

Sub-pathway: L-glutamate 5-semialdehyde from L-glutamate
Step 1 of 2: glutamate 5-kinase (EC 2.7.2.11). Genes: proB (GCWU000324_01297, C4GGM9)
  L-glutamate + ATP = L-glutamyl 5-phosphate + ADP [RHEA:14877]
Step 2 of 2: glutamate-5-semialdehyde dehydrogenase (EC 1.2.1.41). Genes: proA (GCWU000324_01367, C4GGU8)
  L-glutamate 5-semialdehyde + phosphate + NADP(+) = L-glutamyl 5-phosphate + NADPH + H(+) [RHEA:19541]

Sub-pathway: L-proline from L-glutamate 5-semialdehyde
Step 1 of 1: pyrroline-5-carboxylate reductase (EC 1.5.1.2). Genes: proC (GCWU000324_00778, C4GF63)
  L-proline + NAD(+) = (S)-1-pyrroline-5-carboxylate + NADH + 2 H(+) [RHEA:14105]
  L-proline + NADP(+) = (S)-1-pyrroline-5-carboxylate + NADPH + 2 H(+) [RHEA:14109]

Pathway: L-proline biosynthesis (amino-acid biosynthesis) in Kingella oralis ATCC 51147.
